Pathway: Nitrogen metabolism - Microbacterium triticisoli
KEGG pathway mimz00910
Organism: Microbacterium triticisoli (Prokaryotes > Bacteria > Actinomycetota > Microbacterium)
Genes are placed on KEGG's reference pathway by orthology. The organism may not use every step.
Only part of this genome's gene assignments is listed here.
Class: Metabolism > Energy metabolism

[Dissimilatory nitrate reduction, nitrate => ammonia (module M00530, complete in this genome)]
(1) Nitrate => Nitrite. Nitrite + Acceptor + H2O <=> Nitrate + Reduced acceptor (R00798, EC 1.7.99.-). Catalysed by assimilatory nitrate reductase electron transfer subunit: OED01_08015; nitrate reductase / nitrite oxidoreductase, beta subunit: narH (OED01_09665); nitrate reductase gamma subunit: narI (OED01_09675). Alternatively: Nitrate + Hydroquinone <=> Nitrite + Quinone + H2O (R09497, EC 1.7.5.1). Catalysed by nitrate reductase / nitrite oxidoreductase, beta subunit: narH; nitrate reductase gamma subunit: narI.
(2) Nitrite => Ammonia. Reaction R00787 or R05712.

[Further reactions]
- L-Glutamate <=> Ammonia. L-Glutamate + NADP+ + H2O <=> 2-Oxoglutarate + Ammonia + NADPH + H+ (R00248, EC 1.4.1.13, 1.4.1.4). Catalysed by glutamate dehydrogenase (NADP+): gdhA (OED01_04575); glutamate synthase (NADPH) large chain: gltB (OED01_08155).
- L-Glutamine => L-Glutamate. 2 L-Glutamate + NADP+ <=> L-Glutamine + 2-Oxoglutarate + NADPH + H+ (R00114, EC 1.4.1.13). Catalysed by glutamate synthase (NADPH) large chain: gltB.
- HCO3- + Cyanate => Carbamate. Cyanate + H+ + HCO3- <=> CO2 + Carbamate (R03546, EC 4.2.1.104). Catalysed by cyanate lyase: cynS (OED01_06000).

[Modules complete in this genome]
- Dissimilatory nitrate reduction, nitrate => ammonia (M00530)
